A KEGG organism pathway
Organism: Weissella confusa (Prokaryotes > Bacteria > Bacilli > Weissella)
Derived from the reference map by orthology, which does not show that the pathway is active here.

## Reactions
Propanoyl phosphate <=> Propanoyl-CoA. Propanoyl-CoA + Orthophosphate <=> Propanoyl phosphate + CoA (R00921, EC 2.3.1.8). Catalysed by phosphate acetyltransferase: pta (C6P13_07890).
Propanoate <=> Propanoyl phosphate. ATP + Propanoate <=> ADP + Propanoyl phosphate (R01353, EC 2.7.2.1). Catalysed by acetate kinase: C6P13_03385, C6P13_06235.
Propenoyl-CoA => Propanoyl-CoA. Propanoyl-CoA + NADP+ <=> Propenoyl-CoA + NADPH + H+ (R00919, EC 1.3.1.-). Catalysed by acrylyl-CoA reductase (NADPH): C6P13_09665.
Acetyl-CoA => Malonyl-CoA. ATP + Acetyl-CoA + HCO3- <=> ADP + Orthophosphate + Malonyl-CoA (R00742, EC 6.4.1.2). Catalysed by acetyl-CoA carboxylase, biotin carboxylase subunit: accC (C6P13_05760), accC (C6P13_07435); acetyl-CoA carboxylase carboxyl transferase subunit alpha: C6P13_05750, C6P13_07425; acetyl-CoA carboxylase carboxyl transferase subunit beta: C6P13_05755, accD (C6P13_07430); acetyl-CoA carboxylase biotin carboxyl carrier protein: C6P13_05765, accB (C6P13_07445).
2-Hydroxybutanoic acid <=> 2-Oxobutanoate. 2-Hydroxybutanoic acid + NAD+ <=> 2-Oxobutanoate + NADH + H+ (R01000, EC 1.1.1.27). Catalysed by L-lactate dehydrogenase: C6P13_02030, C6P13_06330.

## Compounds on the reference map, across all species
Acetyl-CoA; Oxaloacetate; Succinate; Thiamin diphosphate; Malonyl-CoA; Succinyl-CoA; beta-Alanine; Propanoyl-CoA; 2-Oxobutanoate; Glycerone phosphate; Propanoate; (S)-Lactate; 3-Oxopropanoate; (S)-Lactaldehyde; Propanal; Acrylic acid; Methylglyoxal; Propane-1,2-diol; (S)-Methylmalonyl-CoA; Propynoate; Lactoyl-CoA; Propenoyl-CoA; 3-Hydroxypropanoate; (R)-Methylmalonyl-CoA; Methylmalonate; 2-Methylcitrate; beta-Alanyl-CoA; Propanoyl phosphate; (Z)-But-2-ene-1,2,3-tricarboxylate; (2S,3R)-3-Hydroxybutane-1,2,3-tricarboxylate; Hydroxyacetone; 3-Hydroxypropionyl-CoA; Propane-1-ol; Propionyladenylate; 2-Hydroxybutanoic acid; 3-Oxopropionyl-CoA; (S)-Methylmalonate semialdehyde; Enzyme N6-(lipoyl)lysine; Enzyme N6-(dihydrolipoyl)lysine; 2-(alpha-Hydroxypropyl)thiamine diphosphate; Enzyme N6-(S-propyldihydrolipoyl)lysine; 2-Methyl-trans-aconitate

Name of this pathway: Propanoate metabolism - Weissella confusa
KEGG pathway wcf00640
Class: Metabolism > Carbohydrate metabolism

## Related pathways
Glycolysis / Gluconeogenesis; Glycine, serine and threonine metabolism; Cysteine and methionine metabolism; Valine, leucine and isoleucine degradation; Pyruvate metabolism; C5-Branched dibasic acid metabolism; Pantothenate and CoA biosynthesis
